CTP biosynthesis via de novo pathway in Algibacter lectus

Class: Pyrimidine metabolism. Proteins placed by automatic annotation (unreviewed entries).

Sub-pathway: UDP from UMP (UMPK route)
Step 1 of 1: UMP kinase (EC 2.7.4.22). Genes: pyrH (DFQ06_1899, A0A4R8M942)
  UMP + ATP = UDP + ADP [RHEA:24400]

Sub-pathway: CTP from UDP
Step 2 of 2: CTP synthase (glutamine hydrolyzing) (EC 6.3.4.2). Genes: pyrG (DFQ06_0493, A0A090VKV6)
  UTP + L-glutamine + ATP + H2O = CTP + L-glutamate + ADP + phosphate + 2 H(+) [RHEA:26426]
  UTP + NH4(+) + ATP = CTP + ADP + phosphate + 2 H(+) [RHEA:16597]
  L-glutamine + H2O = L-glutamate + NH4(+) [RHEA:15889]
